# Phytohormone action > signalling peptides > NCRP (non-cysteine-rich-peptide) category > PNP-peptide activity

Organism: Lonicera japonica
Source: MapMan bin assignment (PLAZA 5.0)

Phytohormone action > signalling peptides > NCRP (non-cysteine-rich-peptide) category > PNP-peptide activity > PNP precursor polypeptide (1):
Lj6A733T63

Phytohormone action > signalling peptides > NCRP (non-cysteine-rich-peptide) category > PNP-peptide activity > PNP peptide receptor (PNP-R) (3):
Lj3P845T43, Lj7A419T37, Lj7C419G2

Identifier: 11.10.1.12
Parent bin: Phytohormone action > signalling peptides > NCRP (non-cysteine-rich-peptide) category
Child terms with annotated genes: Phytohormone action > signalling peptides > NCRP (non-cysteine-rich-peptide) category > PNP-peptide activity > PNP precursor polypeptide (1); Phytohormone action > signalling peptides > NCRP (non-cysteine-rich-peptide) category > PNP-peptide activity > PNP peptide receptor (PNP-R) (3)
